One subsystem of EMBL GEMs Lutibacter profundi LP1, a genome-scale metabolic model of Lutibacter profundi LP1: 5 reactions and 3 genes.
The model file names no subsystems; reactions are grouped by the subsystem or pathway that their identifiers have in BiGG, VMH, KEGG or MetaCyc, so a group may be only a fragment of its pathway.

1. L-alanine dehydrogenase, EC 1.4.1.1
   L-Alanine + H2O + Nicotinamide adenine dinucleotide → H+ + Nicotinamide adenine dinucleotide - reduced + Ammonium + Pyruvate  (cytosol)
   Genes: WP_068205753.1

2. Phenylacetate-CoA ligase (indoleacetate)
   ATP + Coenzyme A + Indole 3 acetate → AMP + Diphosphate + S-2-(indol-3-yl)acetyl-CoA  (cytosol)

3. PUTA3, EC 1.2.1.88
   L-Glutamate 5-semialdehyde + H2O + Nicotinamide adenine dinucleotide → L-Glutamate + 2 H+ + Nicotinamide adenine dinucleotide - reduced  (cytosol)
   Genes: WP_068205642.1

4. Ornithine transacetylase, EC 2.3.1.35
   N2-Acetyl-L-ornithine + L-Glutamate ⇌ N-Acetyl-L-glutamate + Ornithine  (cytosol)
   Genes: WP_068207806.1

5. Phosphoserine:homoserine phosphotransferase
   L-Homoserine + O-Phospho-L-serine → O-Phospho-L-homoserine + L-Serine  (cytosol)

Genes: WP_068205753.1, WP_068207806.1, WP_068205642.1

Subsystem: Amino Acid Metabolism